Carubv10009367m.g targets
Capsella rubella, PlantRegMap

Method: promoter motif matches that lie in conserved elements or pass the FunTFBS conservation filter

Targets with a functional binding site (FunTFBS) (17):
Carubv10000749m.g, Carubv10000875m.g, Carubv10004204m.g, Carubv10005072m.g, Carubv10014162m.g, Carubv10014802m.g, Carubv10016703m.g, Carubv10017995m.g, Carubv10018096m.g, Carubv10019244m.g, Carubv10019378m.g, Carubv10022422m.g, Carubv10022741m.g, Carubv10023746m.g, Carubv10024362m.g, Carubv10027127m.g, Carubv10028011m.g

Targets with a motif in a conserved element (33):
Carubv10000528m.g, Carubv10000579m.g, Carubv10000728m.g, Carubv10001129m.g, Carubv10003142m.g, Carubv10003724m.g, Carubv10006100m.g, Carubv10006993m.g, Carubv10007193m.g, Carubv10008261m.g, Carubv10008669m.g, Carubv10011744m.g, Carubv10011940m.g, Carubv10012013m.g, Carubv10012650m.g, Carubv10013567m.g, Carubv10014658m.g, Carubv10015429m.g, Carubv10015977m.g, Carubv10016245m.g, Carubv10016533m.g, Carubv10016539m.g, Carubv10017111m.g, Carubv10017664m.g, Carubv10021448m.g,
Carubv10022408m.g, Carubv10023262m.g, Carubv10023297m.g, Carubv10023418m.g, Carubv10023594m.g, Carubv10024640m.g, Carubv10025319m.g, Carubv10027079m.g
